Organism: Thalassotalea agarivorans. Proteins placed by automatic annotation (unreviewed entries).

Sub-pathway: iminoaspartate from L-aspartate (oxidase route)
Step 1 of 1: L-aspartate oxidase (EC 1.4.3.16). Genes: SAMN05660429_02271 (A0A1I0FZS4)
  L-aspartate + O2 = iminosuccinate + H2O2 [RHEA:25876]

Sub-pathway: quinolinate from iminoaspartate
Step 1 of 1: quinolinate synthase (EC 2.5.1.72). Genes: nadA (SAMN05660429_02560, A0A1I0GVT3)
  iminosuccinate + dihydroxyacetone phosphate = quinolinate + phosphate + 2 H2O + H(+) [RHEA:25888]

Sub-pathway: nicotinate D-ribonucleotide from quinolinate
Step 1 of 1: nicotinate-nucleotide diphosphorylase (carboxylating) (EC 2.4.2.19). Genes: SAMN05660429_00852 (A0A1I0AXH0)
  nicotinate beta-D-ribonucleotide + CO2 + diphosphate = quinolinate + 5-phospho-alpha-D-ribose 1-diphosphate + 2 H(+) [RHEA:12733]

Sub-pathway: deamido-NAD(+) from nicotinate D-ribonucleotide
Step 1 of 1: nicotinate-nucleotide adenylyltransferase (EC 2.7.7.18). Genes: nadD (SAMN05660429_02980, A0A1I0I080)
  nicotinate beta-D-ribonucleotide + ATP + H(+) = deamido-NAD(+) + diphosphate [RHEA:22860]

Sub-pathway: NAD(+) from deamido-NAD(+) (ammonia route)
Step 1 of 1: NAD(+) synthase (EC 6.3.1.5). Genes: nadE (SAMN05660429_00340, A0A1H9YUS8)
  deamido-NAD(+) + NH4(+) + ATP = AMP + diphosphate + NAD(+) + H(+) [RHEA:21188]

Pathway: NAD(+) biosynthesis (cofactor biosynthesis) in Thalassotalea agarivorans.
